AGE-RAGE signaling pathway in diabetic complications - Macrotis lagotis (bilby)
KEGG pathway mlao04933
Organism: Macrotis lagotis (bilby) (Eukaryotes > Animals > Mammals > other Metatheria)
Derived from the reference map by orthology, which does not show that the pathway is active here.
Only part of this genome's gene assignments is listed here.
Class: Human Diseases > Endocrine and metabolic disease

[Interactions and regulation (reference wiring, genes placed by orthology)]
TGFBR1 phosphorylates SMAD2/SMAD3.
SMAD2/SMAD3 activates SMAD4.
AGTR1 indirectly activates TGFB3/141513148 [TGFB2] and TGFB1.
TGFB1 activates TGFBR2.
TGFB3/141513148 [TGFB2] activates TGFBR2.
Calcium cation activates PRKCA group (PRKCA, PRKCB, PRKCD, PRKCE, PRKCZ).
PRKCA group indirectly activates MAPK3/MAPK1, MAPK11 group (MAPK11, MAPK12, MAPK13, MAPK14) and MAPK9/MAPK10/MAPK8 by phosphorylation.
PRKCA group indirectly activates NOX1/CYBB/NOX4.
MAPK11 group indirectly activates JUN and RELA/NFKB1.
MAPK11 group indirectly activates SMAD2/SMAD3 by phosphorylation.
JUN induces expression of TGFB1, AGER, VEGFD/VEGFC, SERPINE1, VCAM1, MMP2, TNF, F3, EDN1 and THBD.
RELA/NFKB1 induces expression of AGER, VEGFD/VEGFC, SERPINE1, VCAM1, MMP2, TNF, F3, EDN1 and THBD.
MAPK3/MAPK1 indirectly activates JUN and RELA/NFKB1.
MAPK3/MAPK1 indirectly activates SMAD2/SMAD3 by phosphorylation.
MAPK9/MAPK10/MAPK8 indirectly activates JUN and RELA/NFKB1.
[Protein]-N(epsilon)-(carboxymethyl)lysine/[Protein]-N(epsilon)-(carboxyethyl)lysine/[Protein]-pyrraline activates AGER.
AGER activates NOX1/CYBB/NOX4 and DIAPH1.
AGER indirectly activates PLCD4 group (PLCD4, PLCD1, PLCD3, PLCB4, PLCB1, PLCB3, PLCB2, PLCG1, PLCG2, PLCE1) and PIK3CA group (PIK3CA, PIK3CB, PIK3CD, PIK3R1, PIK3R2, PIK3R3).
AGER activates JAK2 by phosphorylation.
PLCD4 group activates Diacylglycerol and D-myo-Inositol 1,4,5-trisphosphate.
Diacylglycerol activates PRKCA group.
DIAPH1 indirectly activates RAC1/CDC42.
RAC1/CDC42 indirectly activates MAPK9/MAPK10/MAPK8 and MAPK11 group.
PIK3CA group indirectly activates AKT1/AKT2/AKT3 and CASP3/141517643 [CASP3].
AKT1/AKT2/AKT3 indirectly activates RELA/NFKB1.
JAK2 activates STAT3, STAT1/STAT3 and 141513743 [STAT5A]/141513741 [STAT5B] by phosphorylation.
STAT3 induces expression of PIM1 and NFATC1.
PIM1 indirectly activates NFATC1.
141513743 [STAT5A]/141513741 [STAT5B] induces expression of CCND1.
STAT1/STAT3 induces expression of COL1A2/COL1A1.
HRAS/KRAS/NRAS indirectly activates MAPK3/MAPK1 and MAPK11 group.
N-Acylsphingosine indirectly activates MAPK9/MAPK10/MAPK8 and MAPK11 group.
MAPK11 group indirectly activates FOXO1 and BAX.
MAPK11 group indirectly inhibits BCL2.
BAX indirectly activates CASP3/141517643 [CASP3].
BCL2 indirectly activates CASP3/141517643 [CASP3].
MAPK9/MAPK10/MAPK8 indirectly activates FOXO1 and BAX.
MAPK9/MAPK10/MAPK8 indirectly inhibits BCL2.
NOS3 indirectly activates MAPK11 group and MAPK9/MAPK10/MAPK8.
AGER indirectly activates PRKCB.
PRKCB indirectly activates MAPK9/MAPK10/MAPK8.

[Genes]
PIK3CA (141490744): phosphatidylinositol-4,5-bisphosphate 3-kinase catalytic subunit alpha/beta/delta [K00922; EC 2.7.1.153]
PIK3CB (141507321): phosphatidylinositol-4,5-bisphosphate 3-kinase catalytic subunit alpha/beta/delta [K00922; EC 2.7.1.153]
PIK3CD (141509177): phosphatidylinositol-4,5-bisphosphate 3-kinase catalytic subunit alpha/beta/delta [K00922; EC 2.7.1.153]
PLCG1 (141505798): phosphatidylinositol phospholipase C, gamma-1 [K01116; EC 3.1.4.11]
MMP2 (141505455): matrix metalloproteinase-2 (gelatinase A) [K01398; EC 3.4.24.24]
CDK4 (141515031): cyclin-dependent kinase 4 [K02089; EC 2.7.11.22]
BAX (141509889): apoptosis regulator BAX [K02159]
BCL2 (141500619): apoptosis regulator Bcl-2 [K02161]
141517643: caspase 3 [K02187; EC 3.4.22.56]
CASP3 (141517644): caspase 3 [K02187; EC 3.4.22.56]
NFKB1 (141517302): nuclear factor NF-kappa-B p105 subunit [K02580]
PIK3R1 (141498262): phosphoinositide-3-kinase regulatory subunit alpha/beta/delta [K02649]
PIK3R2 (141501125): phosphoinositide-3-kinase regulatory subunit alpha/beta/delta [K02649]
PIK3R3 (141512534): phosphoinositide-3-kinase regulatory subunit alpha/beta/delta [K02649]
PRKCA (141514180): classical protein kinase C alpha type [K02677; EC 2.7.11.13]
HRAS (141518566): GTPase HRas [K02833]
TNF (141489601): tumor necrosis factor superfamily, member 2 [K03156]
F3 (141488264): coagulation factor III (tissue factor) [K03901]
THBD (141504373): thrombomodulin [K03907]
SERPINE1 (141514494): plasminogen activator inhibitor 1 [K03982]
AGTR1 (141490818): angiotensin II receptor type 1 [K04166]
MAPK3 (141495705): mitogen-activated protein kinase 1/3 [K04371; EC 2.7.11.24]
MAPK1 (141502056): mitogen-activated protein kinase 1/3 [K04371; EC 2.7.11.24]
TGFBR2 (141494458): TGF-beta receptor type-2 [K04388; EC 2.7.11.30]
RAC1 (141498518): Ras-related C3 botulinum toxin substrate 1 [K04392]
CDC42 (141509018): cell division control protein 42 [K04393]
MAPK9 (141505911): mitogen-activated protein kinase 8/9/10 (c-Jun N-terminal kinase) [K04440; EC 2.7.11.24]
MAPK10 (141517534): mitogen-activated protein kinase 8/9/10 (c-Jun N-terminal kinase) [K04440; EC 2.7.11.24]
MAPK8 (141521017): mitogen-activated protein kinase 8/9/10 (c-Jun N-terminal kinase) [K04440; EC 2.7.11.24]
MAPK11 (141515526): p38 MAP kinase [K04441; EC 2.7.11.24]
MAPK12 (141515527): p38 MAP kinase [K04441; EC 2.7.11.24]
MAPK13 (141523336): p38 MAP kinase [K04441; EC 2.7.11.24]
MAPK14 (141523339): p38 MAP kinase [K04441; EC 2.7.11.24]
NFATC1 (141500700): nuclear factor of activated T-cells, cytoplasmic 1 [K04446]
JAK2 (141495764): Janus kinase 2 [K04447; EC 2.7.10.2]
JUN (141512408): transcription factor AP-1 [K04448]
AKT1 (141506437): RAC serine/threonine-protein kinase [K04456; EC 2.7.11.1]
AKT2 (141509479): RAC serine/threonine-protein kinase [K04456; EC 2.7.11.1]
AKT3 (141513246): RAC serine/threonine-protein kinase [K04456; EC 2.7.11.1]
SMAD2 (141499713): mothers against decapentaplegic homolog 2 [K04500]
SMAD4 (141501388): mothers against decapentaplegic homolog 4 [K04501]
CCND1 (141518657): G1/S-specific cyclin-D1 [K04503]
TGFBR1 (141495426): TGF-beta receptor type-1 [K04674; EC 2.7.11.30]
STAT3 (141513744): signal transducer and activator of transcription 3 [K04692]
PIM1 (141523308): proto-oncogene serine/threonine-protein kinase Pim-1 [K04702; EC 2.7.11.1]
RELA (141518767): transcription factor p65 [K04735]
VEGFD (141491447): vascular endothelial growth factor C/D [K05449]
VEGFC (141517662): vascular endothelial growth factor C/D [K05449]
FN1 (141490972): fibronectin 1 [K05717]
DIAPH1 (141506208): diaphanous 1 [K05740]
PLCD4 (141490936): phosphatidylinositol phospholipase C, delta [K05857; EC 3.1.4.11]
PLCD1 (141496674): phosphatidylinositol phospholipase C, delta [K05857; EC 3.1.4.11]
PLCD3 (141513980): phosphatidylinositol phospholipase C, delta [K05857; EC 3.1.4.11]
PLCB4 (141504452): phosphatidylinositol phospholipase C, beta [K05858; EC 3.1.4.11]
PLCB1 (141504455): phosphatidylinositol phospholipase C, beta [K05858; EC 3.1.4.11]
PLCB3 (141518832): phosphatidylinositol phospholipase C, beta [K05858; EC 3.1.4.11]
PLCB2 (141522028): phosphatidylinositol phospholipase C, beta [K05858; EC 3.1.4.11]
PLCG2 (141504622): phosphatidylinositol phospholipase C, gamma-2 [K05859; EC 3.1.4.11]
PLCE1 (141521125): phosphatidylinositol phospholipase C, epsilon [K05860; EC 3.1.4.11]
PRKCD (141496090): novel protein kinase C delta type [K06068; EC 2.7.11.13]
COL1A2 (141493586): collagen type I alpha [K06236]
COL1A1 (141513932): collagen type I alpha [K06236]
COL4A4 (141490872): collagen type IV alpha [K06237]
COL4A3 (141490873): collagen type IV alpha [K06237]
COL4A2 (141491268): collagen type IV alpha [K06237]
COL4A1 (141491269): collagen type IV alpha [K06237]
141500673: collagen type IV alpha [K06237]
VCAM1 (141488304): vascular cell adhesion molecule 1 [K06527]
CDKN1B (141493351): cyclin-dependent kinase inhibitor 1B [K06624]
FOXO1 (141508526): forkhead box protein O1 [K07201]
KRAS (141493218): GTPase KRas [K07827]
NRAS (141488434): GTPase NRas [K07828]
NOX1 (141500241): NADPH oxidase 1 [K08008]
STAT1 (141507626): signal transducer and activator of transcription 1 [K11220]
141513743: signal transducer and activator of transcription 5A [K11223]
141513741: signal transducer and activator of transcription 5B [K11224]
NOS3 (141492727): nitric-oxide synthase, endothelial [K13242; EC 1.14.13.39]
TGFB1 (141508584): transforming growth factor beta-1 [K13375]
141513148: transforming growth factor beta-2 [K13376]
TGFB3 (141522890): transforming growth factor beta-3 [K13377]
EDN1 (141502850): endothelin-1 [K16366]
PRKCE (141501308): novel protein kinase C epsilon type [K18050; EC 2.7.11.13]
PRKCZ (141509284): atypical protein kinase C zeta type [K18952; EC 2.7.11.13]
PRKCB (141495469): classical protein kinase C beta type [K19662; EC 2.7.11.13]
AGER (141523450): receptor for advanced glycosylation end products [K19722]
CYBB (141506966): NADPH oxidase 2 [K21421; EC 1.-.-.-]
NOX4 (141508450): NADPH oxidase 4 [K21423; EC 1.6.3.-]
SMAD3 (141521673): mothers against decapentaplegic homolog 3 [K23605]
